L-alanine degradation via dehydrogenase pathway in Lacticaseibacillus paracasei ATCC 334

Class: Amino-acid degradation. Proteins placed by automatic annotation (unreviewed entries).

Sub-pathway: NH(3) and pyruvate from L-alanine
Step 1 of 1: alanine dehydrogenase (EC 1.4.1.1). Genes: LSEI_2182 (Q036E3)
  L-alanine + NAD(+) + H2O = pyruvate + NH4(+) + NADH + H(+) [RHEA:18405]
